FMN biosynthesis in Casuarius casuarius

Class: Cofactor biosynthesis. Proteins placed by automatic annotation (unreviewed entries).

Other members. Genes: Rfk (CASCAS_R14401, A0A7K8NYZ0)
